(S)-allantoin degradation in Modestobacter versicolor

Class: Nitrogen metabolism. Proteins placed by automatic annotation (unreviewed entries).

Sub-pathway: (S)-ureidoglycolate from allantoate (aminidohydrolase route)
Step 1 of 1: allantoicase (EC 3.5.3.4). Genes: alc (DMO24_13845, A0A323V7U4)
  allantoate + H2O = (S)-ureidoglycolate + urea [RHEA:11016]
